A KEGG organism pathway
Organism: Shewanella maritima (Prokaryotes > Bacteria > other Gammaproteobacteria > Shewanella)
The steps and any description are KEGG's general ones. This genome's genes are matched to them by orthology.

[Genes]
- EXU30_03080: beta-N-acetylhexosaminidase [K12373; EC 3.2.1.52]

This pathway is Other glycan degradation - Shewanella maritima.
KEGG pathway smai00511
Class: Metabolism > Glycan biosynthesis and metabolism
